Fatty Acid Metabolism (SMP0526451)

Organism: Butyricimonas virosa DSM 23226
Category: Metabolite Pathway / Metabolic
Propagated by homology from SMP0000817

Description
Fatty acid metabolism is also known as beta-oxidation. During beta-oxidation, acetyl-CoA is produced which can be used in the citric acid cycle. When ATP is needed, ATP may be generated by increasing fatty acid metabolism. Therefore fatty acids constitute a large energy source for organisms since it can be a source of generated ATP when needed. Fatty acid metabolism is essentially the reverse reaction of fatty acid synthesis which is essential for cellular processes since the membrane is mostly made up of fatty acids.

Compounds and other labels in the diagram
(R)-3-hydroxy-cis-vaccenoyl-[acp] ; 3-oxo-cis-vaccenoyl-[acp] ; 3-oxo-cis-Δ5-dodecenoyl-[acp] ; 3-oxo-cis-Δ9-hexadecenoyl-[acp] ; 3R-hydroxy cis Δ9-hexadecenoyl-[acp] ; a (3R)-hydroxy cis Δ5-dodecenoyl-[acp]; a 3-oxo-cis-Δ7-tetradecenoyl-[acp] ; a 3R-hydroxy cis Δ7-tetradecenoyl-[acp];  a cis-vaccenoyl-[acp]; a holo-[acyl-carrier protein]; a malonyl-[acp]; an (R)-3-hydroxydecanoyl-[acp] ; a palmitoleoyl-[acp] ; a trans-Δ2-decenoyl-[acp] ; Carbon dioxide; cis-vaccen-2-enoyl-[acp] ; cis-Vaccenic acid; cis-Δ3-decenoyl-ACP; cis-Δ5-dodecenoyl-[acp] ; cis-Δ7-tetradecenoyl-[acp] ; Fatty acid; Hydrogen Ion; NAD; NADH; NAD  H+; NADP; NADPH; Palmitoleic acid; trans-Δ3-cis-Δ5-dodecenoyl-[acp]; trans-Δ3-cis-Δ7-tetradecenoyl-[acp]; trans-Δ3-cis-Δ9-hexadecenoyl-[acp]; Water